Organism: Burkholderia gladioli BSR3. Proteins placed by automatic annotation (unreviewed entries).

Sub-pathway: (R)-lactate from methylglyoxal
Step 1 of 2: lactoylglutathione lyase (EC 4.4.1.5). Genes: bgla_1g34150 (F2LBT5)
  (R)-S-lactoylglutathione = methylglyoxal + glutathione [RHEA:19069]
Step 2 of 2: hydroxyacylglutathione hydrolase (EC 3.1.2.6). Genes: gloB (bgla_1g13330, F2L876)
  an S-(2-hydroxyacyl)glutathione + H2O = a 2-hydroxy carboxylate + glutathione + H(+) [RHEA:21864]

Pathway: methylglyoxal degradation (secondary metabolite metabolism) in Burkholderia gladioli BSR3.
